L-valine biosynthesis in Stylophora pistillata

Class: Amino-acid biosynthesis. Proteins placed by automatic annotation (unreviewed entries).

Sub-pathway: L-valine from pyruvate
Step 3 of 4: dihydroxy-acid dehydratase (EC 4.2.1.9). Genes: ilvD (AWC38_SpisGene24203, A0A2B4R522)
  (2R,3R)-2,3-dihydroxy-3-methylpentanoate = (S)-3-methyl-2-oxopentanoate + H2O [RHEA:27694]
  (2R)-2,3-dihydroxy-3-methylbutanoate = 3-methyl-2-oxobutanoate + H2O [RHEA:24809]
